Organism: Malus domestica
Source: MdomesticaCyc enzyme list, placed on PMN pathways by enzyme name (computationally predicted pathway/genome database)

Reactions in order:
1. S-methyl-5'-thioadenosine + H2O => 5-(methylsulfanyl)-D-ribose + adenine (EC 3.2.2.9, 3.2.2.16)
   enzyme: 5'-methylthioadenosine nucleosidase, encoded by MD10G1116600
2. ATP + 5-(methylsulfanyl)-D-ribose => H+ + ADP + S-methyl-5-thio-α-D-ribose 1-phosphate (EC 2.7.1.100)
   enzyme: MTR kinase, encoded by MD10G1098200, MD10G1098700, MD10G1147300

Genes (4): MD10G1116600, MD10G1098200, MD10G1098700, MD10G1147300

This is the pathway S-methyl-5'-thioadenosine degradation I

Identifier: PWY-6754
Pathway class: S-methyl-5'-thioadenosine Degradation
Part of: L-methionine salvage cycle I (bacteria and plants); L-methionine salvage cycle II (plants)
Linked pathways: S-methyl-5'-thioadenosine -> spermine biosynthesis -> spermidine biosynthesis I
Evidence in the reference record: experimental
References: PMID 15557090

Summary (from the reference record of this pathway):
General Background S-methyl-5'-thioadenosine (MTA) is a side product in the biosynthesis of several important compounds. An important case is polyamine synthesis, where L-methionine is consumed through the utilization of S-adenosyl-L-methionine (SAM) in a reaction that releases MTA (see the pathway superpathway of polyamine biosynthesis II). MTA is a strong inhibitor of polyamine biosynthesis and transmethylation reactions, and its concentration needs to be tightly regulated. Another example is found in the pathogen Pseudomonas aeruginosa, where MTA is a by product in the synthesis of the autoinducer compounds PAI-1 and PAI-2 (see autoinducer AI-1 biosynthesis). To ensure that the pathways that produce MTA as a byproduct are not blocked, the organism must remove this compound. The most common way of achieving it is through the methionine salvage pathway, in which MTA is recycled through a series of reactions back to AMP and L-methionine. While the methionine salvage pathway is widely conserved, its initial steps, converting MTA to S-methyl-5-thio-α-D-ribose 1-phosphate, differ among microorganisms and plants (such as the bacteria Klebsiella pneumoniae [PMID 8694776] and Bacillus subtilis [PMID 12022921]), protozoans (such as Giardia intestinalis and Plasmodium falciparum [PMID 2854458]) and mammalian cells. The different routes employed by these organisms are described in the different pathways under S-methyl-5'-thioadenosine Degradation. About This Pathway This pathway is found mostly in bacteria and plants. In it MTA is degraded to S-methyl-5-thio-α-D-ribose 1-phosphate (MTRP) in two steps; MTA is initially cleaved to adenine and S-methyl-5-thio-D-ribose (MTR) by 5'-methylthioadenosine nucleosidase, followed by phosphorylation of MTR to MTRP by 5'-methylthioribose kinase.
